External stimuli response > gravity > sensing and signalling > transcription factor (SHR)
Schrenkiella parvula, MapMan bin assignment (PLAZA 5.0)

Identifier: 26.3.1.4
Parent bin: External stimuli response > gravity > sensing and signalling

Genes assigned to this bin (1):
- Sp7g35300
